Organism: Populus trichocarpa
Source: PlantGSEA

Genes (2):
- Potri.007G070700
- Potri.005G094600

Gene set: KEGG_SPLICING_FACTOR_3A_SUBUNIT_1
splicing factor 3A subunit 1
